A KEGG organism pathway
Organism: Lagenorhynchus albirostris (white-beaked dolphin) (Eukaryotes > Animals > Mammals > Artiodactyla)
Projected from a reference pathway through KEGG orthologs, so not all of it need apply to this organism.

## Interactions and regulation (reference wiring, genes placed by orthology)
  RLN1 activates RXFP1.
  RXFP1 binds GNAO1, GNAS/132505630 [GNAS] and GNAI3/GNAI1/GNAI2.
  GNAO1 inhibits ADCY5.
  GNAO1 binds GNB1 group (GNB1, GNB2, GNB5, GNG3, GNG4, GNG7, GNG8, GNG10, GNG11, GNG12, GNG14, GNG13, GNGT1, GNGT2, 132510157 [GNG10]).
  ADCY5 activates 3',5'-Cyclic AMP.
  3',5'-Cyclic AMP activates PRKACB/PRKACA.
  PRKACB/PRKACA activates CREB1 group (CREB1, ATF2, ATF4, CREB3L4, CREB3L3, CREB3, CREB3L2, CREB3L1, CREB5, ATF6B) and NFKBIA by phosphorylation.
  CREB1 group induces expression of VEGFA group (VEGFA, VEGFB, VEGFC, VEGFD).
  NFKBIA dissociates from NFKB1/RELA.
  NFKB1/RELA induces expression of VEGFA group, NOS2 and MMP2.
  GNB1 group activates PIK3CD group (PIK3CD, PIK3CB, PIK3CA, PIK3R3, PIK3R1, PIK3R2).
  PIK3CD group activates Phosphatidylinositol-3,4,5-trisphosphate.
  PIK3CD group indirectly activates RAF1.
  Phosphatidylinositol-3,4,5-trisphosphate activates AKT3/AKT2/AKT1 and PRKCZ.
  PRKCZ indirectly activates ADCY5.
  AKT3/AKT2/AKT1 activates NOS3 by phosphorylation.
  NOS3 activates Nitric oxide.
  Nitric oxide indirectly induces expression of MMP1, MMP2 and MMP13.
  Nitric oxide inhibits SMAD2.
  SMAD2 induces expression of ACTA2 and COL1A1 group (COL1A1, COL1A2, COL3A1, COL4A2, COL4A1, COL4A5, COL4A3, COL4A4, 132513581 [COL4A]).
  RAF1 activates MAP2K1/MAP2K2 by phosphorylation.
  MAP2K1/MAP2K2 activates MAPK3/MAPK1 by phosphorylation.
  MAPK3/MAPK1 indirectly induces expression of VEGFA group, MMP2 and NOS1.
  GNAS/132505630 [GNAS] activates ADCY5.
  GNAS/132505630 [GNAS] binds GNB1 group.
  GNAI3/GNAI1/GNAI2 binds GNB1 group.
  MMP2 activates EDN1.
  NOS1 activates Nitric oxide.
  NOS2 activates Nitric oxide.
  TGFB1 activates the complex of TGFBR1 + TGFBR2.
  The complex of TGFBR1 + TGFBR2 activates SMAD2.
  GNAO1 inhibits ADCY1 group (ADCY1, ADCY2, ADCY3, ADCY4, ADCY5, ADCY6, ADCY7, ADCY8, ADCY9).
  ADCY1 group activates 3',5'-Cyclic AMP.
  GNAS/132505630 [GNAS] activates ADCY1 group.
  RLN3 activates RXFP3.
  RXFP3 binds GNAO1, GNAI3/GNAI1/GNAI2 and ARRB2/ARRB1.
  RXFP3 indirectly activates EGFR.
  GNB1 group activates PLCB4 group (PLCB4, PLCB1, PLCB2, PLCB3).
  PLCB4 group indirectly activates PRKCA.
  PRKCA indirectly activates NFKBIA.
  PRKCA activates MAP2K4/MAP2K7 and HRAS group (HRAS, KRAS, NRAS, 132518481 [HRAS]).
  HRAS group activates RAF1.
  MAPK3/MAPK1 activates JUN/FOS.
  MAP2K4/MAP2K7 activates MAPK13 group (MAPK13, MAPK14, MAPK11, MAPK12) and MAPK8/MAPK9/MAPK10 by phosphorylation.
  MAPK8/MAPK9/MAPK10 activates JUN/FOS by phosphorylation.
  MAPK13 group activates JUN/FOS by phosphorylation.
  PIK3CD group activates SRC.
  SRC activates SHC1 group (SHC1, SHC2, SHC3, SHC4).
  SHC1 group activates SOS2/SOS1.
  SOS2/SOS1 activates HRAS group.
  GNAI3/GNAI1/GNAI2 inhibits ADCY1 group.
  EGFR activates GRB2.
  GRB2 activates SHC1 group.
  PLCB4 group activates D-myo-Inositol 1,4,5-trisphosphate and Diacylglycerol.

## Genes
  PIK3CD (132515254): phosphatidylinositol-4,5-bisphosphate 3-kinase catalytic subunit alpha/beta/delta [K00922; EC 2.7.1.153]
  PIK3CB (132520904): phosphatidylinositol-4,5-bisphosphate 3-kinase catalytic subunit alpha/beta/delta [K00922; EC 2.7.1.153]
  PIK3CA (132521007): phosphatidylinositol-4,5-bisphosphate 3-kinase catalytic subunit alpha/beta/delta [K00922; EC 2.7.1.153]
  MMP1 (132525370): matrix metalloproteinase-1 (interstitial collagenase) [K01388; EC 3.4.24.7]
  MMP2 (132509485): matrix metalloproteinase-2 (gelatinase A) [K01398; EC 3.4.24.24]
  NFKB1 (132519670): nuclear factor NF-kappa-B p105 subunit [K02580]
  PIK3R3 (132514819): phosphoinositide-3-kinase regulatory subunit alpha/beta/delta [K02649]
  PIK3R1 (132516864): phosphoinositide-3-kinase regulatory subunit alpha/beta/delta [K02649]
  PIK3R2 (132517475): phosphoinositide-3-kinase regulatory subunit alpha/beta/delta [K02649]
  PRKCA (132511773): classical protein kinase C alpha type [K02677; EC 2.7.11.13]
  132518481: GTPase HRas [K02833]
  HRAS (132525489): GTPase HRas [K02833]
  SOS2 (132516433): son of sevenless [K03099]
  SOS1 (132531041): son of sevenless [K03099]
  RXFP1 (132519608): relaxin family peptide receptor 1 [K04306]
  PRKACB (132514668): protein kinase A [K04345; EC 2.7.11.11]
  PRKACA (132517583): protein kinase A [K04345; EC 2.7.11.11]
  GNG12 (132514702): guanine nucleotide-binding protein G(I)/G(S)/G(O) subunit gamma-12 [K04347]
  GNG14 (132518672): guanine nucleotide-binding protein G(I)/G(S)/G(O) subunit gamma-12 [K04347]
  EGFR (132524903): epidermal growth factor receptor [K04361; EC 2.7.10.1]
  GRB2 (132511727): growth factor receptor-bound protein 2 [K04364]
  RAF1 (132526780): RAF proto-oncogene serine/threonine-protein kinase [K04366; EC 2.7.11.1]
  MAP2K1 (132522244): mitogen-activated protein kinase kinase 1 [K04368; EC 2.7.12.2]
  MAP2K2 (132517752): mitogen-activated protein kinase kinase 2 [K04369; EC 2.7.12.2]
  MAPK3 (132504703): mitogen-activated protein kinase 1/3 [K04371; EC 2.7.11.24]
  MAPK1 (132532361): mitogen-activated protein kinase 1/3 [K04371; EC 2.7.11.24]
  ATF4 (132529576): cyclic AMP-dependent transcription factor ATF-4 [K04374]
  FOS (132511387): proto-oncogene protein c-fos [K04379]
  TGFBR2 (132527194): TGF-beta receptor type-2 [K04388; EC 2.7.11.30]
  MAP2K4 (132511165): mitogen-activated protein kinase kinase 4 [K04430; EC 2.7.12.2]
  MAP2K7 (132517682): mitogen-activated protein kinase kinase 7 [K04431; EC 2.7.12.2]
  ARRB2 (132510729): beta-arrestin [K04439]
  ARRB1 (132526155): beta-arrestin [K04439]
  MAPK8 (132507378): mitogen-activated protein kinase 8/9/10 (c-Jun N-terminal kinase) [K04440; EC 2.7.11.24]
  MAPK9 (132517357): mitogen-activated protein kinase 8/9/10 (c-Jun N-terminal kinase) [K04440; EC 2.7.11.24]
  MAPK10 (132519247): mitogen-activated protein kinase 8/9/10 (c-Jun N-terminal kinase) [K04440; EC 2.7.11.24]
  MAPK13 (132527277): p38 MAP kinase [K04441; EC 2.7.11.24]
  MAPK14 (132527278): p38 MAP kinase [K04441; EC 2.7.11.24]
  MAPK11 (132528628): p38 MAP kinase [K04441; EC 2.7.11.24]
  MAPK12 (132529799): p38 MAP kinase [K04441; EC 2.7.11.24]
  JUN (132514741): transcription factor AP-1 [K04448]
  ATF2 (132522285): cyclic AMP-dependent transcription factor ATF-2 [K04450]
  AKT3 (132508501): RAC serine/threonine-protein kinase [K04456; EC 2.7.11.1]
  AKT2 (132510312): RAC serine/threonine-protein kinase [K04456; EC 2.7.11.1]
  AKT1 (132520052): RAC serine/threonine-protein kinase [K04456; EC 2.7.11.1]
  SMAD2 (132532102): mothers against decapentaplegic homolog 2 [K04500]
  GNAO1 (132510011): guanine nucleotide-binding protein G(o) subunit alpha [K04534]
  GNB1 (132515330): guanine nucleotide-binding protein G(I)/G(S)/G(T) subunit beta-1 [K04536]
  GNB2 (132505531): guanine nucleotide-binding protein G(I)/G(S)/G(T) subunit beta-2 [K04537]
  GNB5 (132531466): guanine nucleotide-binding protein subunit beta-5 [K04539]
  GNG3 (132525723): guanine nucleotide-binding protein G(I)/G(S)/G(O) subunit gamma-3 [K04540]
  GNG4 (132507163): guanine nucleotide-binding protein G(I)/G(S)/G(O) subunit gamma-4 [K04541]
  GNG7 (132517821): guanine nucleotide-binding protein G(I)/G(S)/G(O) subunit gamma-7 [K04543]
  GNG8 (132509279): guanine nucleotide-binding protein G(I)/G(S)/G(O) subunit gamma-8 [K04544]
  132510157: guanine nucleotide-binding protein G(I)/G(S)/G(O) subunit gamma-10 [K04545]
  GNG10 (132523440): guanine nucleotide-binding protein G(I)/G(S)/G(O) subunit gamma-10 [K04545]
  GNG11 (132524723): guanine nucleotide-binding protein G(I)/G(S)/G(O) subunit gamma-11 [K04546]
  GNG13 (132506419): guanine nucleotide-binding protein G(I)/G(S)/G(O) subunit gamma-13 [K04547]
  GNGT1 (132524247): guanine nucleotide-binding protein G(T) subunit gamma-T1 [K04548]
  GNGT2 (132511673): guanine nucleotide-binding protein G(I)/G(S)/G(O) subunit gamma-T2 [K04549]
  GNAI3 (132514550): guanine nucleotide-binding protein G(i) subunit alpha [K04630]
  GNAI1 (132524791): guanine nucleotide-binding protein G(i) subunit alpha [K04630]
  GNAI2 (132526992): guanine nucleotide-binding protein G(i) subunit alpha [K04630]
  132505630: guanine nucleotide-binding protein G(s) subunit alpha [K04632]
  GNAS (132506025): guanine nucleotide-binding protein G(s) subunit alpha [K04632]
  TGFBR1 (132523490): TGF-beta receptor type-1 [K04674; EC 2.7.11.30]
  NFKBIA (132517023): NF-kappa-B inhibitor alpha [K04734]
  RELA (132525632): transcription factor p65 [K04735]
  VEGFA (132527905): vascular endothelial growth factor A [K05448]
  VEGFC (132512678): vascular endothelial growth factor C/D [K05449]
  VEGFD (132513644): vascular endothelial growth factor C/D [K05449]
  SRC (132504717): tyrosine-protein kinase Src [K05704; EC 2.7.10.2]
  PLCB4 (132504838): phosphatidylinositol phospholipase C, beta [K05858; EC 3.1.4.11]
  PLCB1 (132505000): phosphatidylinositol phospholipase C, beta [K05858; EC 3.1.4.11]
  PLCB2 (132519210): phosphatidylinositol phospholipase C, beta [K05858; EC 3.1.4.11]
  PLCB3 (132525685): phosphatidylinositol phospholipase C, beta [K05858; EC 3.1.4.11]
  CREB1 (132522135): cyclic AMP-responsive element-binding protein 1 [K05870]
  COL1A1 (132511880): collagen type I alpha [K06236]
  COL1A2 (132524724): collagen type I alpha [K06236]
  COL4A2 (132508996): collagen type IV alpha [K06237]
  COL4A1 (132508997): collagen type IV alpha [K06237]
  COL4A5 (132513430): collagen type IV alpha [K06237]
  132513581: collagen type IV alpha [K06237]
  COL4A3 (132521620): collagen type IV alpha [K06237]
  COL4A4 (132522039): collagen type IV alpha [K06237]
  SHC1 (132513092): SHC-transforming protein 1 [K06279]
  KRAS (132529771): GTPase KRas [K07827]
  NRAS (132514489): GTPase NRas [K07828]
  MMP13 (132525371): matrix metalloproteinase-13 (collagenase 3) [K07994; EC 3.4.24.-]
  ADCY1 (132524394): adenylate cyclase 1 [K08041; EC 4.6.1.1]
  ADCY2 (132518802): adenylate cyclase 2 [K08042; EC 4.6.1.1]
  ADCY3 (132531722): adenylate cyclase 3 [K08043; EC 4.6.1.1]
  ADCY4 (132517370): adenylate cyclase 4 [K08044; EC 4.6.1.1]
  ADCY5 (132521144): adenylate cyclase 5 [K08045; EC 4.6.1.1]
  ADCY6 (132529628): adenylate cyclase 6 [K08046; EC 4.6.1.1]
  ADCY7 (132509861): adenylate cyclase 7 [K08047; EC 4.6.1.1]
  ADCY8 (132507816): adenylate cyclase 8 [K08048; EC 4.6.1.1]
  ADCY9 (132504928): adenylate cyclase 9 [K08049; EC 4.6.1.1]
  RXFP3 (132518284): relaxin family peptide receptor 3 [K08397]
  CREB5 (132524672): cyclic AMP-responsive element-binding protein 5 [K09047]
  CREB3L4 (132513521): cyclic AMP-responsive element-binding protein 3 [K09048]
  CREB3L3 (132517751): cyclic AMP-responsive element-binding protein 3 [K09048]
  CREB3 (132523542): cyclic AMP-responsive element-binding protein 3 [K09048]
  CREB3L2 (132524536): cyclic AMP-responsive element-binding protein 3 [K09048]
  CREB3L1 (132525177): cyclic AMP-responsive element-binding protein 3 [K09048]
  ATF6B (132527454): cyclic AMP-dependent transcription factor ATF-6 beta [K09049]
  ACTA2 (132507364): actin, aortic smooth muscle [K12313]
  NOS1 (132532121): nitric-oxide synthase, brain [K13240; EC 1.14.13.39]
  NOS2 (132511200): nitric-oxide synthase, inducible [K13241; EC 1.14.13.39]
  NOS3 (132524458): nitric-oxide synthase, endothelial [K13242; EC 1.14.13.39]
  TGFB1 (132510414): transforming growth factor beta-1 [K13375]
  EDN1 (132527707): endothelin-1 [K16366]
  VEGFB (132525687): vascular endothelial growth factor B [K16858]
  SHC2 (132517863): SHC-transforming protein 2 [K17447]
  SHC3 (132522995): SHC-transforming protein 3 [K17448]
  SHC4 (132520784): SHC-transforming protein 4 [K17449]
  PRKCZ (132515320): atypical protein kinase C zeta type [K18952; EC 2.7.11.13]
  COL3A1 (132522235): collagen type III alpha [K19720]
  RLN1 (132522889): relaxin 1/2 [K21998]
  INSL3 (132517469): insulin-like 3 [K21999]
  RLN3 (132518477): relaxin 3 [K22000]
  INSL5 (132516135): insulin-like 5 [K22001]

Name of this pathway: Relaxin signaling pathway - Lagenorhynchus albirostris (white-beaked dolphin)
KEGG pathway lalb04926
Class: Organismal Systems > Endocrine system
